A KEGG organism pathway
Organism: Paraburkholderia acidisoli (Prokaryotes > Bacteria > Betaproteobacteria > Paraburkholderia)
The steps and any description are KEGG's general ones. This genome's genes are matched to them by orthology.

[Reaction sequence 1]
(1) L-Glutamate => L-Glutamyl-tRNA(Glu). tRNA(Glu) + L-Glutamate + ATP <=> L-Glutamyl-tRNA(Glu) + Diphosphate + AMP (R05578, EC 6.1.1.17). Catalysed by glutamyl-tRNA synthetase: FAZ98_05955.
(2) L-Glutamyl-tRNA(Glu) => (S)-4-Amino-5-oxopentanoate. L-Glutamyl-tRNA(Glu) + NADPH + H+ <=> (S)-4-Amino-5-oxopentanoate + tRNA(Glu) + NADP+ (R04109, EC 1.2.1.70). Catalysed by glutamyl-tRNA reductase: FAZ98_12365.
(3) (S)-4-Amino-5-oxopentanoate => 5-Aminolevulinate. 5-Aminolevulinate <=> (S)-4-Amino-5-oxopentanoate (R02272, EC 5.4.3.8). Catalysed by glutamate-1-semialdehyde 2,1-aminomutase: hemL (FAZ98_10270), FAZ98_29835.
(4) 5-Aminolevulinate => Porphobilinogen. 2 5-Aminolevulinate <=> Porphobilinogen + 2 H2O (R00036, EC 4.2.1.24). Catalysed by porphobilinogen synthase: hemB (FAZ98_12790).
(5) Porphobilinogen => Hydroxymethylbilane. 4 Porphobilinogen + H2O <=> Hydroxymethylbilane + 4 Ammonia (R00084, EC 2.5.1.61). Catalysed by hydroxymethylbilane synthase: hemC (FAZ98_03615).
(6) Hydroxymethylbilane => Uroporphyrinogen III. Hydroxymethylbilane <=> Uroporphyrinogen III + H2O (R03165, EC 4.2.1.75). Catalysed by uroporphyrinogen III methyltransferase / synthase: hemDX (FAZ98_03620).
(7) Uroporphyrinogen III => Coproporphyrinogen III. Uroporphyrinogen III <=> Coproporphyrinogen III + 4 CO2 (R03197, EC 4.1.1.37). Catalysed by uroporphyrinogen decarboxylase: FAZ98_13910.
(8) Coproporphyrinogen III => Protoporphyrinogen IX. Coproporphyrinogen III + Oxygen <=> Protoporphyrinogen IX + 2 CO2 + 2 H2O (R03220, EC 1.3.3.3). Catalysed by coproporphyrinogen III oxidase: hemF (FAZ98_04150). Alternatively: Coproporphyrinogen III + 2 S-Adenosyl-L-methionine <=> Protoporphyrinogen IX + 2 CO2 + 2 L-Methionine + 2 5'-Deoxyadenosine (R06895, EC 1.3.98.3). Catalysed by oxygen-independent coproporphyrinogen III oxidase: hemN (FAZ98_10380).
(9) Protoporphyrinogen IX => Protoporphyrin. Protoporphyrinogen IX + 3 Oxygen <=> Protoporphyrin + 3 Hydrogen peroxide (R03222, EC 1.3.3.4). Catalysed by protoporphyrinogen/coproporphyrinogen III oxidase: FAZ98_30640. Alternatively: Protoporphyrinogen IX + 3 Acceptor <=> Protoporphyrin + 3 Reduced acceptor (R12605, EC 1.3.99.-). Catalysed by protoporphyrinogen IX oxidase: FAZ98_01865.
(10) Protoporphyrin => Heme. Protoporphyrin + Fe2+ <=> Heme + 2 H+ (R00310, EC 4.98.1.1). Catalysed by protoporphyrin/coproporphyrin ferrochelatase: FAZ98_02390.

[Reaction sequence 2]
(1) Cob(II)yrinate a,c diamide => Adenosyl cobyrinate a,c diamide. 2 ATP + 2 Cob(II)yrinate a,c diamide + [Reduced NADPH---hemoprotein reductase] <=> 2 Triphosphate + 2 Adenosyl cobyrinate a,c diamide + [Oxidized NADPH---hemoprotein reductase] (R12184, EC 2.5.1.17). Catalysed by cob(I)alamin adenosyltransferase: FAZ98_02235; cob(I)alamin adenosyltransferase: cobO (FAZ98_20960).
(2) Adenosyl cobyrinate a,c diamide => Adenosyl cobyrinate hexaamide. Adenosyl cobyrinate a,c diamide + 4 L-Glutamine + 4 ATP + 4 H2O <=> Adenosyl cobyrinate hexaamide + 4 L-Glutamate + 4 Orthophosphate + 4 ADP (R05225, EC 6.3.5.10). Catalysed by adenosylcobyric acid synthase: FAZ98_03495.
(3) Adenosyl cobyrinate hexaamide => Adenosyl cobinamide. ATP + Adenosyl cobyrinate hexaamide + (R)-1-Aminopropan-2-ol <=> ADP + Orthophosphate + Adenosyl cobinamide (R07302, EC 6.3.1.10). Catalysed by cobalamin biosynthesis protein CobC: FAZ98_03480; adenosylcobinamide-phosphate synthase: FAZ98_03485, FAZ98_09650.
(4) Adenosyl cobinamide => Adenosyl cobinamide phosphate. Adenosyl cobinamide + ATP <=> Adenosyl cobinamide phosphate + ADP (R05221, EC 2.7.1.156). Catalysed by adenosylcobinamide kinase / adenosylcobinamide-phosphate guanylyltransferase: cobU (FAZ98_03490). Alternatively: Adenosyl cobinamide + GTP <=> Adenosyl cobinamide phosphate + GDP (R06558, EC 2.7.1.156). Catalysed by adenosylcobinamide kinase / adenosylcobinamide-phosphate guanylyltransferase: cobU.
- Alternative to steps 3-4: Adenosyl cobyrinate hexaamide => Adenosyl cobinamide phosphate. Adenosyl cobyrinate hexaamide + D-1-Aminopropan-2-ol O-phosphate + ATP <=> Adenosyl cobinamide phosphate + ADP + Orthophosphate (R06529, EC 6.3.1.10). Catalysed by cobalamin biosynthesis protein CobC: FAZ98_03480; adenosylcobinamide-phosphate synthase: FAZ98_03485, FAZ98_09650.
(5) Adenosyl cobinamide phosphate => Adenosine-GDP-cobinamide. Adenosyl cobinamide phosphate + GTP <=> Adenosine-GDP-cobinamide + Diphosphate (R05222, EC 2.7.7.62). Catalysed by adenosylcobinamide kinase / adenosylcobinamide-phosphate guanylyltransferase: cobU.
(6) New starting compound: Dimethylbenzimidazole => N1-(5-Phospho-alpha-D-ribosyl)-5,6-dimethylbenzimidazole. Nicotinate D-ribonucleotide + Dimethylbenzimidazole <=> Nicotinate + N1-(5-Phospho-alpha-D-ribosyl)-5,6-dimethylbenzimidazole + H+ (R04148, EC 2.4.2.21). Catalysed by nicotinate-nucleotide--dimethylbenzimidazole phosphoribosyltransferase: cobT (FAZ98_03460).
(7) N1-(5-Phospho-alpha-D-ribosyl)-5,6-dimethylbenzimidazole => alpha-Ribazole. N1-(5-Phospho-alpha-D-ribosyl)-5,6-dimethylbenzimidazole + H2O <=> alpha-Ribazole + Orthophosphate (R04594, EC 3.1.3.73). Catalysed by alpha-ribazole phosphatase: cobC (FAZ98_03470).
(8) Adenosine-GDP-cobinamide + alpha-Ribazole => Cobamide coenzyme. Cobamide coenzyme + GMP <=> Adenosine-GDP-cobinamide + alpha-Ribazole (R05223, EC 2.7.8.26). Catalysed by adenosylcobinamide-GDP ribazoletransferase: FAZ98_03465.

[Reaction sequence 3]
(1) Uroporphyrinogen III => Precorrin 2. 2 S-Adenosyl-L-methionine + Uroporphyrinogen III <=> 2 S-Adenosyl-L-homocysteine + Precorrin 2 (R03194, EC 2.1.1.107). Catalysed by uroporphyrin-III C-methyltransferase: cobA (FAZ98_03370), cobA (FAZ98_29505); uroporphyrinogen III methyltransferase / synthase: hemDX.
(2) Precorrin 2 => Precorrin 3A. S-Adenosyl-L-methionine + Precorrin 2 <=> S-Adenosyl-L-homocysteine + Precorrin 3A + H+ (R03948, EC 2.1.1.130). Catalysed by precorrin-2/cobalt-factor-2 C20-methyltransferase: FAZ98_21015.
(3) Precorrin 3A => Precorrin 3B. Precorrin 3A + Oxygen + NADH + H+ <=> Precorrin 3B + NAD+ + H2O (R05217, EC 1.14.13.83). Catalysed by precorrin-3B synthase: cobG (FAZ98_21025).
(4) Precorrin 3B => Precorrin 4. S-Adenosyl-L-methionine + Precorrin 3B <=> S-Adenosyl-L-homocysteine + Precorrin 4 (R05180, EC 2.1.1.131). Catalysed by cobalt-precorrin 5A hydrolase / cobalt-factor III methyltransferase / precorrin-3B C17-methyltransferase: cobJ (FAZ98_21010).
(5) Precorrin 4 => Precorrin 5. S-Adenosyl-L-methionine + Precorrin 4 <=> S-Adenosyl-L-homocysteine + Precorrin 5 (R05181, EC 2.1.1.133). Catalysed by precorrin-4/cobalt-precorrin-4 C11-methyltransferase: cobM (FAZ98_21040).
(6) Precorrin 5 => Precorrin 6X. Precorrin 6X + Acetate + S-Adenosyl-L-homocysteine <=> Precorrin 5 + S-Adenosyl-L-methionine + H2O (R05219, EC 2.1.1.152). Catalysed by precorrin-6A synthase: FAZ98_18570.
(7) Precorrin 6X => Precorrin 6Y. Precorrin 6Y + NADP+ <=> Precorrin 6X + NADPH + H+ (R05150, EC 1.3.1.54). Catalysed by precorrin-6A/cobalt-precorrin-6A reductase: FAZ98_21035.
(8) Precorrin 6Y => Precorrin 8X. 2 S-Adenosyl-L-methionine + Precorrin 6Y <=> 2 S-Adenosyl-L-homocysteine + Precorrin 8X + CO2 (R05149, EC 2.1.1.132). Catalysed by precorrin-6B C5,15-methyltransferase / cobalt-precorrin-6B C5,C15-methyltransferase: cbiE (FAZ98_21030).
(9) Precorrin 8X <=> Hydrogenobyrinate (R05177, EC 5.4.99.61). Catalysed by precorrin-8X/cobalt-precorrin-8 methylmutase: FAZ98_21020.
(10) Hydrogenobyrinate => Hydrogenobyrinate a,c diamide. Hydrogenobyrinate + 2 L-Glutamine + 2 ATP + 2 H2O <=> Hydrogenobyrinate a,c diamide + 2 Orthophosphate + 2 L-Glutamate + 2 ADP (R05224, EC 6.3.5.9). Catalysed by cobyrinic acid a,c-diamide synthase: FAZ98_20955.
(11) Hydrogenobyrinate a,c diamide => Cob(II)yrinate a,c diamide. Hydrogenobyrinate a,c diamide + Cobalt ion + ATP + H2O <=> Cob(II)yrinate a,c diamide + Orthophosphate + ADP + H+ (R05227, EC 6.6.1.2). Catalysed by cobaltochelatase CobN: cobN (FAZ98_20975); cobaltochelatase CobS: FAZ98_32340.

[Reaction sequence 4 (genes listed for only part of it)]
(1) Uroporphyrinogen III => Precorrin 2. Reaction R03194 (cobA, hemDX), as in step 1 of reaction sequence 3.
(2) Precorrin 2 => Sirohydrochlorin. Reaction R03947. No gene is listed for this step.
(3) Sirohydrochlorin => Cobalt-sirohydrochlorin. Sirohydrochlorin + Cobalt ion <=> Cobalt-sirohydrochlorin + 2 H+ (R05807, EC 4.99.1.3). Catalysed by sirohydrochlorin cobaltochelatase: FAZ98_03375.
(4) Cobalt-sirohydrochlorin => Cobalt-factor III. Cobalt-sirohydrochlorin + S-Adenosyl-L-methionine <=> Cobalt-factor III + S-Adenosyl-L-homocysteine (R05808, EC 2.1.1.151). Catalysed by precorrin-2/cobalt-factor-2 C20-methyltransferase: FAZ98_21015.
(5) Cobalt-factor III => Cobalt-precorrin 4. S-Adenosyl-L-methionine + Cobalt-factor III + Reduced acceptor <=> S-Adenosyl-L-homocysteine + Cobalt-precorrin 4 + Acceptor (R11580, EC 2.1.1.272). Catalysed by cobalt-precorrin 5A hydrolase / cobalt-factor III methyltransferase / precorrin-3B C17-methyltransferase: cobJ.
(6) Cobalt-precorrin 4 => Cobalt-precorrin 5A. Cobalt-precorrin 4 + S-Adenosyl-L-methionine <=> Cobalt-precorrin 5A + S-Adenosyl-L-homocysteine (R05810, EC 2.1.1.271). Catalysed by precorrin-4/cobalt-precorrin-4 C11-methyltransferase: cobM.
(7) Cobalt-precorrin 5A => Cobalt-precorrin 5B. Cobalt-precorrin 5A + H2O <=> Cobalt-precorrin 5B + Acetaldehyde (R07772, EC 3.7.1.12). Catalysed by cobalt-precorrin 5A hydrolase: FAZ98_20965; cobalt-precorrin 5A hydrolase / cobalt-factor III methyltransferase / precorrin-3B C17-methyltransferase: cobJ.
(8) Cobalt-precorrin 5B => Cobalt-precorrin 6. Reaction R07773. No gene is listed for this step.
(9) Cobalt-precorrin 6 => Cobalt-dihydro-precorrin 6. Cobalt-precorrin 6 + NADH + H+ <=> Cobalt-dihydro-precorrin 6 + NAD+ (R05812, EC 1.3.1.106). Catalysed by precorrin-6A/cobalt-precorrin-6A reductase: FAZ98_21035.
(10) Cobalt-dihydro-precorrin 6 => Cobalt-precorrin 7. Cobalt-dihydro-precorrin 6 + S-Adenosyl-L-methionine <=> Cobalt-precorrin 7 + S-Adenosyl-L-homocysteine + CO2 (R07774, EC 2.1.1.196). Catalysed by precorrin-6B C5,15-methyltransferase / cobalt-precorrin-6B C5,C15-methyltransferase: cbiE.
(11) Cobalt-precorrin 7 => Cobalt-precorrin 8. Cobalt-precorrin 7 + S-Adenosyl-L-methionine <=> Cobalt-precorrin 8 + S-Adenosyl-L-homocysteine (R07775, EC 2.1.1.289). Catalysed by precorrin-6B C5,15-methyltransferase / cobalt-precorrin-6B C5,C15-methyltransferase: cbiE.
(12) Cobalt-precorrin 8 <=> Cobyrinate (R05814, EC 5.4.99.60). Catalysed by precorrin-8X/cobalt-precorrin-8 methylmutase: FAZ98_21020.
(13) Cobyrinate => Cob(II)yrinate a,c diamide. Cobyrinate + 2 L-Glutamine + 2 ATP + 2 H2O <=> Cob(II)yrinate a,c diamide + 2 L-Glutamate + 2 ADP + 2 Orthophosphate (R05815, EC 6.3.5.11). Catalysed by cobyrinic acid a,c-diamide synthase: FAZ98_20955.

[Reaction sequence 5 (genes listed for only part of it)]
(1) L-Glutamyl-tRNA(Glu) => (S)-4-Amino-5-oxopentanoate. Reaction R04109 (FAZ98_12365), as in step 2 of reaction sequence 1.
(2) (S)-4-Amino-5-oxopentanoate => 5-Aminolevulinate. Reaction R02272 (hemL, FAZ98_29835), as in step 3 of reaction sequence 1.
(3) 5-Aminolevulinate => Porphobilinogen. Reaction R00036 (hemB), as in step 4 of reaction sequence 1.
(4) Porphobilinogen => Hydroxymethylbilane. Reaction R00084 (hemC), as in step 5 of reaction sequence 1.
(5) Hydroxymethylbilane => Uroporphyrinogen III. Reaction R03165 (hemDX), as in step 6 of reaction sequence 1.
(6) Uroporphyrinogen III => Coproporphyrinogen III. Reaction R03197 (FAZ98_13910), as in step 7 of reaction sequence 1.
(7) Coproporphyrinogen III => Coproporphyrin III. Coproporphyrinogen III + 3 Oxygen <=> Coproporphyrin III + 3 Hydrogen peroxide (R04178, EC 1.3.3.15). Catalysed by protoporphyrinogen/coproporphyrinogen III oxidase: FAZ98_30640.
(8) Coproporphyrin III => Fe-coproporphyrin III. Fe-coproporphyrin III + 2 H+ <=> Coproporphyrin III + Fe2+ (R11329, EC 4.99.1.9). Catalysed by protoporphyrin/coproporphyrin ferrochelatase: FAZ98_02390.
(9) Fe-coproporphyrin III => Heme. Reaction R11522. No gene is listed for this step.

[Further reactions]
- Cob(I)yrinate a,c diamide => Adenosyl cobyrinate a,c diamide. Cob(I)yrinate a,c diamide + ATP <=> Adenosyl cobyrinate a,c diamide + Triphosphate (R05220, EC 2.5.1.17). Catalysed by cob(I)alamin adenosyltransferase: FAZ98_02235; cob(I)alamin adenosyltransferase: cobO.
- Uroporphyrinogen I => Coproporphyrinogen I. Uroporphyrinogen I <=> Coproporphyrinogen I + 4 CO2 (R04972, EC 4.1.1.37). Catalysed by uroporphyrinogen decarboxylase: FAZ98_13910.
- Protoporphyrin => Magnesium protoporphyrin. ATP + Protoporphyrin + Magnesium cation + H2O <=> ADP + Orthophosphate + Magnesium protoporphyrin + 2 H+ (R03877, EC 6.6.1.1). Catalysed by magnesium chelatase subunit I: FAZ98_20980.
- Fe2+ => Fe3+. Oxygen + 4 Fe2+ + 4 H+ <=> 4 Fe3+ + 2 H2O (R00078, EC 1.16.3.1). Catalysed by bacterioferritin: FAZ98_05265, bfr (FAZ98_08810), bfr (FAZ98_25810).
- Heme => Heme O. Heme + H2O + trans,trans-Farnesyl diphosphate <=> Heme O + Diphosphate (R07411, EC 2.5.1.141). Catalysed by heme o synthase: FAZ98_01285, FAZ98_21470.
- Heme O => Heme A. Heme O + H2O + 2 Acceptor <=> Heme A + 2 Reduced acceptor (R07412, EC 1.17.99.9). Catalysed by heme a synthase: FAZ98_01280.
- Heme => Biliverdin-IX-delta + Fe2+. Heme + 3 Reduced acceptor + 3 Oxygen <=> Biliverdin-IX-delta + CO + Fe2+ + 3 Acceptor + 3 H2O (R11816, EC 1.14.99.58). Catalysed by heme oxygenase (biliverdin-IX-beta and delta-forming): FAZ98_00520.
- Heme => Biliverdin-IX-beta + Fe2+. Heme + 3 Reduced acceptor + 3 Oxygen <=> Biliverdin-IX-beta + CO + Fe2+ + 3 Acceptor + 3 H2O (R11817, EC 1.14.99.58). Catalysed by heme oxygenase (biliverdin-IX-beta and delta-forming): FAZ98_00520.
- Cob(I)alamin => Cobamide coenzyme. ATP + Cob(I)alamin <=> Triphosphate + Cobamide coenzyme (R01492, EC 2.5.1.17). Catalysed by cob(I)alamin adenosyltransferase: FAZ98_02235; cob(I)alamin adenosyltransferase: cobO.
- Cobinamide => Adenosyl cobinamide. ATP + Cobinamide <=> Triphosphate + Adenosyl cobinamide (R07268, EC 2.5.1.17). Catalysed by cob(I)alamin adenosyltransferase: FAZ98_02235; cob(I)alamin adenosyltransferase: cobO.

The pathway described above: Porphyrin metabolism - Paraburkholderia acidisoli
KEGG pathway pacs00860
Class: Metabolism > Metabolism of cofactors and vitamins

[Modules complete in this genome]
- Heme biosynthesis, plants and bacteria, glutamate => heme (M00121)
- Cobalamin biosynthesis, cobyrinate a,c-diamide => cobalamin (M00122)
